TMPRSS11A: predicted functional interactions
Reactome functional interaction network. Organism: Homo sapiens.

TMPRSS11A has a predicted functional interaction (classifier score) with TMPRSS11B (0.91).